Riboflavin metabolism - Rheinheimera sp. D18
KEGG pathway rhh00740
Organism: Rheinheimera sp. D18 (Prokaryotes > Bacteria > other Gammaproteobacteria > Rheinheimera)
The steps and any description are KEGG's general ones. This genome's genes are matched to them by orthology.
Class: Metabolism > Metabolism of cofactors and vitamins

Riboflavin biosynthesis, plants and bacteria, GTP => riboflavin/FMN/FAD (module M00125, complete in this genome)
1. GTP => 2,5-Diamino-6-(5-phospho-D-ribosylamino)pyrimidin-4(3H)-one. GTP + 4 H2O <=> Formate + 2,5-Diamino-6-(5-phospho-D-ribosylamino)pyrimidin-4(3H)-one + 2 Orthophosphate (R00425, EC 3.5.4.25). Catalysed by GTP cyclohydrolase II: ribA (E0Z06_07650); 3,4-dihydroxy 2-butanone 4-phosphate synthase / GTP cyclohydrolase II: ribB (E0Z06_05285).
2. 2,5-Diamino-6-(5-phospho-D-ribosylamino)pyrimidin-4(3H)-one => 5-Amino-6-(5'-phosphoribosylamino)uracil. 2,5-Diamino-6-(5-phospho-D-ribosylamino)pyrimidin-4(3H)-one + H2O <=> 5-Amino-6-(5'-phosphoribosylamino)uracil + Ammonia (R03459, EC 3.5.4.26). Catalysed by diaminohydroxyphosphoribosylaminopyrimidine deaminase / 5-amino-6-(5-phosphoribosylamino)uracil reductase: ribD (E0Z06_05275).
3. 5-Amino-6-(5'-phosphoribosylamino)uracil => 5-Amino-6-(5'-phospho-D-ribitylamino)uracil. 5-Amino-6-(5'-phospho-D-ribitylamino)uracil + NADP+ <=> 5-Amino-6-(5'-phosphoribosylamino)uracil + NADPH + H+ (R03458, EC 1.1.1.193). Catalysed by diaminohydroxyphosphoribosylaminopyrimidine deaminase / 5-amino-6-(5-phosphoribosylamino)uracil reductase: ribD.
4. 5-Amino-6-(5'-phospho-D-ribitylamino)uracil => 5-Amino-6-(1-D-ribitylamino)uracil. 5-Amino-6-(5'-phospho-D-ribitylamino)uracil + H2O <=> 5-Amino-6-(1-D-ribitylamino)uracil + Orthophosphate (R07280, EC 3.1.3.104). Catalysed by FMN hydrolase / 5-amino-6-(5-phospho-D-ribitylamino)uracil phosphatase: E0Z06_00235.
5. New starting compound: D-Ribulose 5-phosphate => L-3,4-Dihydroxybutan-2-one 4-phosphate. D-Ribulose 5-phosphate <=> L-3,4-Dihydroxybutan-2-one 4-phosphate + Formate (R07281, EC 4.1.99.12). Catalysed by 3,4-dihydroxy 2-butanone 4-phosphate synthase / GTP cyclohydrolase II: ribB.
6. 5-Amino-6-(1-D-ribitylamino)uracil + L-3,4-Dihydroxybutan-2-one 4-phosphate => 6,7-Dimethyl-8-(D-ribityl)lumazine. 5-Amino-6-(1-D-ribitylamino)uracil + L-3,4-Dihydroxybutan-2-one 4-phosphate <=> 6,7-Dimethyl-8-(D-ribityl)lumazine + 2 H2O + Orthophosphate (R04457, EC 2.5.1.78). Catalysed by 6,7-dimethyl-8-ribityllumazine synthase: E0Z06_05290.
7. 6,7-Dimethyl-8-(D-ribityl)lumazine => Riboflavin. 2 6,7-Dimethyl-8-(D-ribityl)lumazine <=> Riboflavin + 5-Amino-6-(1-D-ribitylamino)uracil (R00066, EC 2.5.1.9). Catalysed by riboflavin synthase: E0Z06_09005, E0Z06_05280.
8. Riboflavin => FMN. ATP + Riboflavin <=> ADP + FMN (R00549, EC 2.7.1.26). Catalysed by riboflavin kinase / FMN adenylyltransferase: E0Z06_12105.
9. FMN => FAD. ATP + FMN <=> Diphosphate + FAD (R00161, EC 2.7.7.2). Catalysed by riboflavin kinase / FMN adenylyltransferase: E0Z06_12105.

Further reactions
  FMN => Riboflavin. FMN + H2O <=> Riboflavin + Orthophosphate (R00548, EC 3.1.3.102). Catalysed by FMN hydrolase / 5-amino-6-(5-phospho-D-ribitylamino)uracil phosphatase: E0Z06_00235.
  Riboflavin => Reduced riboflavin. Reduced riboflavin + NADP+ <=> Riboflavin + NADPH + H+ (R05707, EC 1.5.1.41). Catalysed by NAD(P)H-flavin reductase: E0Z06_00320, E0Z06_00360.
  FMN => Reduced FMN. Reduced FMN + NAD+ <=> FMN + NADH + H+ (R05705, EC 1.5.1.41). Catalysed by NAD(P)H-flavin reductase: E0Z06_00320, E0Z06_00360.
  Dimethylallyl phosphate + Reduced FMN => Prenylated FMNH2. Dimethylallyl phosphate + Reduced FMN <=> Prenylated FMNH2 + Orthophosphate (R11225, EC 2.5.1.129). Catalysed by flavin prenyltransferase: E0Z06_11555.
  Riboflavin => Reduced riboflavin. Reduced riboflavin + NAD+ <=> Riboflavin + NADH + H+ (R09750, EC 1.5.1.41). Catalysed by NAD(P)H-flavin reductase: E0Z06_00320, E0Z06_00360.
  Dimethylallyl diphosphate => Dimethylallyl phosphate. Dimethylallyl diphosphate + H2O <=> Dimethylallyl phosphate + Orthophosphate (R12896, EC 3.6.1.-). Catalysed by ADP-ribose diphosphatase: E0Z06_01950; phosphatase NudJ: E0Z06_06150.

Modules complete in this genome
  Riboflavin biosynthesis, plants and bacteria, GTP => riboflavin/FMN/FAD (M00125)
